Methionine biosynthesis in Crinalium epipsammum PCC 9333

Genome GCF_000317495.1 (Cyanobacteriota); 5 of 10 orthologous groups present.

- ThrA, Homoserine dehydrogenase (COG0460; EC 1.1.1.3): CRI9333_RS14935 (WP_015203999.1, 435 aa)
  (1) L-homoserine + NAD(+) = L-aspartate 4-semialdehyde + NADH + H(+). (2) L-homoserine + NADP(+) = L-aspartate 4-semialdehyde + NADPH + H(+)
- MetC, Cystathionine gamma-synthase (COG0626; EC 2.5.1.48): CRI9333_RS18825 (WP_015204758.1, 372 aa)
  O-succinyl-L-homoserine + L-cysteine = L,L-cystathionine + succinate + H(+)
- MetH1, Methionine synthase I (cobalamin-dependent), methyltransferase domain (COG0646; EC 2.1.1.13): CRI9333_RS00200 (WP_015201189.1, 1214 aa)
  (6S)-5-methyl-5,6,7,8-tetrahydrofolate + L-homocysteine = (6S)-5,6,7,8-tetrahydrofolate + L-methionine
- MetH2, Methionine synthase I, cobalamin-binding domain (COG1410; EC 2.1.1.13): CRI9333_RS00200 (WP_015201189.1, 1214 aa)
  (6S)-5-methyl-5,6,7,8-tetrahydrofolate + L-homocysteine = (6S)-5,6,7,8-tetrahydrofolate + L-methionine
- MetK, S-adenosylmethionine synthetase (COG0192; EC 2.5.1.6): CRI9333_RS11075 (WP_015203256.1, 420 aa)
  L-methionine + ATP + H2O = S-adenosyl-L-methionine + phosphate + diphosphate
Not found in this genome: MetA (COG1897), MET2 (COG2021), MET17 (COG2873), MetE (COG0620), MetK2 (COG1812)
